Organism: Solanum tuberosum
Source: MapMan bin assignment (Mercator4 v7, UniTato)

Genes assigned to this bin (2):
- Soltu.DM.06G026830
- Soltu.DM.03G026030

MapMan bin: 11 > 3 > 2 > 3 > 1 > 3 > 1
Identifier: 11.3.2.3.1.3.1
Parent bin: Chromatin organisation > post-translational histone modification > histone acetylation > HD1-type histone deacetylase activities > class-I histone deacetylase activities > HDA6 histone deacetylation complex
